Ribosome - Varibaculum cambriense
KEGG pathway vcb03010
Organism: Varibaculum cambriense (Prokaryotes > Bacteria > Actinomycetota > Varibaculum)
The steps and any description are KEGG's general ones. This genome's genes are matched to them by orthology.
Class: Genetic Information Processing > Translation

## Genes
CYK25_005920: 16S ribosomal RNA [K01977]
CYK25_008295: 16S ribosomal RNA [K01977]
CYK25_005915: 23S ribosomal RNA [K01980]
CYK25_008290: 23S ribosomal RNA [K01980]
rrf (CYK25_008285): 5S ribosomal RNA [K01985]
rpsA (CYK25_004235): 30S ribosomal protein S1 [K02945]
rpsB (CYK25_002885): 30S ribosomal protein S2 [K02967]
rpsC (CYK25_001490): 30S ribosomal protein S3 [K02982]
rpsE (CYK25_009850): 30S ribosomal protein S5 [K02988]
rpsF (CYK25_000020): 30S ribosomal protein S6 [K02990]
rpsG (CYK25_001415): 30S ribosomal protein S7 [K02992]
rpsH (CYK25_009865): 30S ribosomal protein S8 [K02994]
rpsI (CYK25_009725): 30S ribosomal protein S9 [K02996]
rpsJ (CYK25_001455): 30S ribosomal protein S10 [K02946]
rpsK (CYK25_009795): 30S ribosomal protein S11 [K02948]
rpsL (CYK25_001410): 30S ribosomal protein S12 [K02950]
CYK25_009870: type Z 30S ribosomal protein S14 [K02954]
rpsO (CYK25_006530): 30S ribosomal protein S15 [K02956]
rpsP (CYK25_002795): 30S ribosomal protein S16 [K02959]
rpsQ (CYK25_001505): 30S ribosomal protein S17 [K02961]
rpsR (CYK25_000030): 30S ribosomal protein S18 [K02963]
rpsT (CYK25_006355): 30S ribosomal protein S20 [K02968]
rplA (CYK25_000590): 50S ribosomal protein L1 [K02863]
rplB (CYK25_001475): 50S ribosomal protein L2 [K02886]
rplC (CYK25_001460): 50S ribosomal protein L3 [K02906]
rplD (CYK25_001465): 50S ribosomal protein L4 [K02926]
rplE (CYK25_009875): 50S ribosomal protein L5 [K02931]
rplF (CYK25_009860): 50S ribosomal protein L6 [K02933]
rplI (CYK25_000035): 50S ribosomal protein L9 [K02939]
rplJ (CYK25_010180): 50S ribosomal protein L10 [K02864]
rplK (CYK25_000585): 50S ribosomal protein L11 [K02867]
rplL (CYK25_010175): 50S ribosomal protein L7/L12 [K02935]
rplM (CYK25_009730): 50S ribosomal protein L13 [K02871]
rplN (CYK25_009885): 50S ribosomal protein L14 [K02874]
rplO (CYK25_009840): 50S ribosomal protein L15 [K02876]
rplP (CYK25_001495): 50S ribosomal protein L16 [K02878]
rplQ (CYK25_009785): 50S ribosomal protein L17 [K02879]
rplR (CYK25_009855): 50S ribosomal protein L18 [K02881]
rplS (CYK25_002815): 50S ribosomal protein L19 [K02884]
rplT (CYK25_002450): 50S ribosomal protein L20 [K02887]
rplV (CYK25_001485): 50S ribosomal protein L22 [K02890]
rplW (CYK25_001470): 50S ribosomal protein L23 [K02892]
rplX (CYK25_009880): 50S ribosomal protein L24 [K02895]
CYK25_006655: 50S ribosomal protein L25/general stress protein Ctc [K02897]
rpmA (CYK25_008220): 50S ribosomal protein L27 [K02899]
rpmB (CYK25_002465): 50S ribosomal protein L28 [K02902]
rpmC (CYK25_001500): 50S ribosomal protein L29 [K02904]
rpmD (CYK25_009845): 50S ribosomal protein L30 [K02907]
rpmE (CYK25_001890): 50S ribosomal protein L31 [K02909]
rpmF (CYK25_003885): 50S ribosomal protein L32 [K02911]
rpmG (CYK25_010080): 50S ribosomal protein L33 [K02913]
rpmH (CYK25_011015): 50S ribosomal protein L34 [K02914]
rpmI (CYK25_002455): 50S ribosomal protein L35 [K02916]
rpmJ (CYK25_009805): 50S ribosomal protein L36 [K02919]
